Organism: Zea mays
Source: MapMan bin assignment (MapMan store resource 537)

Genes assigned to this bin (1):
- LOC100279867 (L-aspartate oxidase chloroplastic)

MapMan bin: Coenzyme metabolism > NAD/NADP biosynthesis > de-novo pathway > aspartate oxidase
Identifier: 7.9.1.1
Parent bin: Coenzyme metabolism > NAD/NADP biosynthesis > de-novo pathway
